Multi-process regulation > Rop-GTPase regulatory system > guanine nucleotide dissociation inhibitor (RopGDI)
Calamus simplicifolius, MapMan bin assignment (PLAZA 5.0)

Identifier: 27.4.4
Parent bin: Multi-process regulation > Rop-GTPase regulatory system

Genes assigned to this bin (5):
CALSI_Maker00046076, CALSI_Maker00012683, CALSI_Maker00000859, CALSI_Maker00023288, CALSI_Maker00004378
